One subsystem of EMBL GEMs Wenxinia saemankumensis DSM 100565, a genome-scale metabolic model of Wenxinia saemankumensis DSM 100565: 10 reactions and 7 genes.
The model file names no subsystems; reactions are grouped by the subsystem or pathway that their identifiers have in BiGG, VMH, KEGG or MetaCyc, so a group may be only a fragment of its pathway.

1. 3-deoxy -D-manno-octulosonic -acid 8-phosphate synthase, EC 2.5.1.55
   D-Arabinose 5-phosphate + H2O + Phosphoenolpyruvate => 3-Deoxy-D-manno-octulosonate 8-phosphate + Phosphate  (cytosol)

2. 3-deoxy-manno-octulosonate-8-phosphatase, EC 3.1.3.45
   H2O + 3-Deoxy-D-manno-octulosonate 8-phosphate => 3-Deoxy-D-manno-2-octulosonate + Phosphate  (cytosol)

3. UDP-N-acetylglucosamine acyltransferase, EC 2.3.1.129
   (R)-3-Hydroxytetradecanoyl-[acyl-carrier protein] + UDP-N-acetyl-D-glucosamine <=> Acyl carrier protein + UDP-3-O-(3-hydroxytetradecanoyl)-N-acetylglucosamine  (cytosol)
   Genes: WP_073325644.1 or (WP_073325644.1 and WP_073332068.1)

4. UDP-3-O-acetylglucosamine deacetylase, EC 3.5.1.108
   H2O + UDP-3-O-(3-hydroxytetradecanoyl)-N-acetylglucosamine => Acetate + UDP-3-O-(3-hydroxytetradecanoyl)-D-glucosamine  (cytosol)
   Genes: WP_073327717.1

5. UDP-3-O-(3-hydroxymyristoyl)glucosamine acyltransferase, EC 2.3.1.191
   (R)-3-Hydroxytetradecanoyl-[acyl-carrier protein] + UDP-3-O-(3-hydroxytetradecanoyl)-D-glucosamine => Acyl carrier protein + H+ + UDP-2,3-bis(3-hydroxytetradecanoyl)glucosamine  (cytosol)
   Genes: WP_073333314.1

6. Lipid A disaccaride synthase, EC 2.4.1.182
   2,3-Bis(3-hydroxytetradecanoyl)-beta-D-glucosaminyl 1-phosphate + UDP-2,3-bis(3-hydroxytetradecanoyl)glucosamine => H+ + Lipid A Disaccharide + UDP  (cytosol)
   Genes: WP_073326493.1

7. Tetraacyldisaccharide 4'kinase, EC 2.7.1.130
   ATP + Lipid A Disaccharide => ADP + H+ + 2,3,2'3'-Tetrakis(beta-hydroxymyristoyl)-D-glucosaminyl-1,6-beta-D-glucosamine 1,4'-bisphosphate  (cytosol)
   Genes: WP_073328576.1

8. 3-deoxy-D-manno-octulosonic acid transferase, EC 2.4.99.12
   CMP-3-deoxy-D-manno-octulosonate + 2,3,2'3'-Tetrakis(beta-hydroxymyristoyl)-D-glucosaminyl-1,6-beta-D-glucosamine 1,4'-bisphosphate => CMP + H+ + KDO-lipid IV(A)  (cytosol)
   Genes: WP_073326404.1

9. 3-deoxy-D-manno-octulosonic acid transferase, EC 2.4.99.13
   CMP-3-deoxy-D-manno-octulosonate + KDO-lipid IV(A) => CMP + H+ + KDO(2)-lipid IV(A)  (cytosol)
   Genes: WP_073326404.1

10. UDP-sugar hydrolase, EC 3.6.1.54
   H2O + UDP-2,3-bis(3-hydroxytetradecanoyl)glucosamine => 2 H+ + 2,3-Bis(3-hydroxytetradecanoyl)-beta-D-glucosaminyl 1-phosphate + UMP  (cytosol)

Subsystem: Lipopolysaccharide Biosynthesis / Recycling